Urate degradation in Kushneria avicenniae

Class: Purine metabolism. Proteins placed by automatic annotation (unreviewed entries).

Sub-pathway: (S)-allantoin from urate
Step 3 of 3: 2-oxo-4-hydroxy-4-carboxy-5-ureidoimidazoline decarboxylase (EC 4.1.1.97). Genes: SAMN05421848_2657 (A0A1I1LZ95)
  5-hydroxy-2-oxo-4-ureido-2,5-dihydro-1H-imidazole-5-carboxylate + H(+) = (S)-allantoin + CO2 [RHEA:26301]
